DNA replication - Cyanobacterium stanieri
KEGG pathway csn03030
Organism: Cyanobacterium stanieri (Prokaryotes > Bacteria > Cyanobacteriota > Cyanobacterium)
The steps and any description are KEGG's general ones. This genome's genes are matched to them by orthology.
Class: Genetic Information Processing > Replication and repair

Genes:
* Cyast_1257: DNA polymerase III, alpha subunit [K02337; EC 2.7.7.7]
* Cyast_0512: nucleic acid binding OB-fold tRNA/helicase-type [K02337; EC 2.7.7.7]
* Cyast_2318: DNA polymerase III, subunits gamma and tau [K02343; EC 2.7.7.7]
* Cyast_1818: DNA polymerase III, delta prime subunit [K02341; EC 2.7.7.7]
* Cyast_2311: DNA polymerase III, delta subunit [K02340; EC 2.7.7.7]
* Cyast_0362: DNA polymerase III, beta subunit [K02338; EC 2.7.7.7]
* Cyast_1147: transcriptional regulator, XRE family [K02314; EC 5.6.2.3]
* Cyast_0353: DNA primase [K02316; EC 2.7.7.101]
* Cyast_1569: single-strand binding protein [K03111]
* Cyast_0812: RNase HI [K03469; EC 3.1.26.4]
* Cyast_0322: RNase HII [K03470; EC 3.1.26.4]
* Cyast_0751: DNA ligase, NAD-dependent [K01972; EC 6.5.1.2]
